Pathway: Folate transport and metabolism - Fervidibacillus halotolerans
KEGG pathway fhl04981
Organism: Fervidibacillus halotolerans (Prokaryotes > Bacteria > Bacilli > Fervidibacillus)
The steps and any description are KEGG's general ones. This genome's genes are matched to them by orthology.
Only part of this genome's gene assignments is listed here.
Class: Organismal Systems > Digestive system

Genes:
* OE105_03910: thymidylate synthase [K00560; EC 2.1.1.45]
